Regulon: Pbr033396.1 targets
Species: Pyrus bretschneideri
Database: PlantRegMap
Method: promoter scan with the factor's binding motif, no further support

Genes with the motif in their promoter (444):
Pbr000048.1, Pbr000112.1, Pbr000329.1, Pbr000397.1, Pbr000399.1, Pbr000420.1, Pbr000490.1, Pbr000595.2, Pbr000598.1, Pbr000625.1, Pbr000657.1, Pbr000795.1, Pbr000877.1, Pbr000919.1, Pbr001032.1, Pbr001234.1, Pbr001574.1, Pbr001667.1, Pbr002047.1, Pbr002240.1, Pbr002287.1, Pbr002375.1, Pbr002498.1, Pbr002517.1, Pbr002608.1,
Pbr002667.1, Pbr002676.1, Pbr002885.1, Pbr003046.1, Pbr003138.1, Pbr003324.1, Pbr003337.1, Pbr003451.1, Pbr003479.1, Pbr003690.1, Pbr003801.1, Pbr003889.1, Pbr004130.1, Pbr004138.1, Pbr004165.1, Pbr004227.1, Pbr004290.1, Pbr004445.1, Pbr004467.1, Pbr004708.1, Pbr004742.1, Pbr004893.1, Pbr005037.1, Pbr005044.1, Pbr005109.1,
Pbr005306.1, Pbr005319.1, Pbr005406.1, Pbr005452.1, Pbr005484.1, Pbr005539.1, Pbr005574.1, Pbr005752.2, Pbr005785.1, Pbr006056.1, Pbr006146.1, Pbr006263.1, Pbr006561.1, Pbr006738.1, Pbr006782.1, Pbr006975.2, Pbr006981.1, Pbr007063.1, Pbr007116.1, Pbr007131.1, Pbr007195.1, Pbr007318.1, Pbr007363.1, Pbr007627.1, Pbr007747.1,
Pbr008185.1, Pbr008256.1, Pbr008275.1, Pbr008280.1, Pbr008293.1, Pbr008296.1, Pbr008431.1, Pbr008583.1, Pbr008627.1, Pbr008672.1, Pbr008710.1, Pbr008713.1, Pbr008894.1, Pbr008900.1, Pbr008910.2, Pbr008929.1, Pbr009169.1, Pbr009190.1, Pbr009370.1, Pbr009395.1, Pbr009452.1, Pbr009479.1, Pbr009584.1, Pbr009671.1, Pbr009672.1,
Pbr010061.1, Pbr010088.1, Pbr010126.1, Pbr010171.1, Pbr010513.1, Pbr010593.1, Pbr010609.1, Pbr010617.1, Pbr010628.1, Pbr010686.1, Pbr011347.1, Pbr011468.1, Pbr011551.1, Pbr011561.1, Pbr011563.1, Pbr011585.2, Pbr011697.1, Pbr011838.1, Pbr011856.1, Pbr011876.1, Pbr011881.1, Pbr011971.1, Pbr012265.1, Pbr012494.1, Pbr012507.1,
Pbr012526.1, Pbr012560.2, Pbr012603.1, Pbr012735.1, Pbr012832.1, Pbr012901.1, Pbr012951.1, Pbr013030.1, Pbr013366.1, Pbr013385.1, Pbr013403.1, Pbr013442.1, Pbr013470.1, Pbr013484.1, Pbr013654.1, Pbr013721.1, Pbr013766.1, Pbr013888.2, Pbr013949.1, Pbr014060.1, Pbr014250.1, Pbr014267.2, Pbr014268.1, Pbr014378.1, Pbr014483.1,
Pbr014489.2, Pbr014500.1, Pbr014545.1, Pbr014611.1, Pbr014615.1, Pbr014877.1, Pbr015068.1, Pbr015091.1, Pbr015098.1, Pbr015159.1, Pbr015499.1, Pbr015556.1, Pbr015576.1, Pbr015749.1, Pbr015819.1, Pbr015902.1, Pbr015921.1, Pbr016002.1, Pbr016179.1, Pbr016416.2, Pbr016491.1, Pbr016523.2, Pbr016624.1, Pbr016638.1, Pbr016639.1,
Pbr016743.1, Pbr016813.1, Pbr016908.1, Pbr016999.1, Pbr017169.1, Pbr017241.1, Pbr017330.1, Pbr017357.1, Pbr017373.1, Pbr017393.1, Pbr017573.1, Pbr017586.1, Pbr017682.1, Pbr017700.1, Pbr017901.1, Pbr017959.1, Pbr018032.1, Pbr018121.1, Pbr018190.1, Pbr018335.1, Pbr018437.1, Pbr018479.1, Pbr018495.1, Pbr018617.1, Pbr018642.1,
Pbr018680.2, Pbr018816.1, Pbr018936.1, Pbr019082.1, Pbr019111.1, Pbr019305.1, Pbr019365.1, Pbr019372.1, Pbr019426.1, Pbr019461.1, Pbr019486.1, Pbr019542.1, Pbr019573.3, Pbr019644.2, Pbr019758.1, Pbr019793.1, Pbr019825.1, Pbr020007.1, Pbr020034.1, Pbr020200.1, Pbr020215.1, Pbr020229.1, Pbr020396.1, Pbr020603.1, Pbr020655.1,
Pbr020773.1, Pbr020847.1, Pbr020925.1, Pbr021033.1, Pbr021051.1, Pbr021646.1, Pbr021707.1, Pbr021899.1, Pbr021915.1, Pbr022004.1, Pbr022077.1, Pbr022202.1, Pbr022500.1, Pbr022708.1, Pbr022732.1, Pbr022843.1, Pbr022919.1, Pbr023004.1, Pbr023055.1, Pbr023080.1, Pbr023086.1, Pbr023452.1, Pbr023506.1, Pbr023685.1, Pbr023712.1,
Pbr024063.1, Pbr024145.1, Pbr024318.1, Pbr024390.1, Pbr024458.1, Pbr024482.1, Pbr024506.1, Pbr024523.1, Pbr024784.1, Pbr024952.1, Pbr025179.1, Pbr025192.1, Pbr025198.1, Pbr025295.1, Pbr025348.1, Pbr025505.1, Pbr026453.1, Pbr026527.1, Pbr026534.1, Pbr026552.1, Pbr026719.1, Pbr026935.2, Pbr026982.1, Pbr027042.1, Pbr027098.1,
Pbr027124.1, Pbr027217.2, Pbr027336.1, Pbr027391.1, Pbr027422.1, Pbr027895.1, Pbr027948.1, Pbr028306.2, Pbr028441.1, Pbr028455.1, Pbr028483.1, Pbr028575.2, Pbr028588.1, Pbr028735.1, Pbr028795.1, Pbr028936.1, Pbr028940.1, Pbr028967.1, Pbr028974.2, Pbr028994.1, Pbr029022.1, Pbr029154.1, Pbr029246.1, Pbr029372.1, Pbr029661.1,
Pbr029714.1, Pbr029931.1, Pbr030128.1, Pbr030141.1, Pbr030152.2, Pbr030206.1, Pbr030258.1, Pbr030347.1, Pbr030355.1, Pbr030393.1, Pbr030424.1, Pbr030525.1, Pbr030603.1, Pbr030646.2, Pbr030748.1, Pbr030776.1, Pbr030869.1, Pbr030962.1, Pbr031228.1, Pbr031692.2, Pbr031885.1, Pbr031891.1, Pbr032032.1, Pbr032169.1, Pbr032427.1,
Pbr032514.1, Pbr032585.3, Pbr032595.1, Pbr032598.1, Pbr032630.1, Pbr032866.1, Pbr032939.1, Pbr032963.1, Pbr033046.1, Pbr033123.2, Pbr033143.1, Pbr033147.1, Pbr033210.1, Pbr033335.1, Pbr033456.2, Pbr033458.1, Pbr033541.1, Pbr033612.1, Pbr033616.1, Pbr033705.1, Pbr033729.1, Pbr033901.1, Pbr034006.1, Pbr034049.1, Pbr034258.1,
Pbr034314.1, Pbr034327.1, Pbr034733.1, Pbr034745.1, Pbr034826.1, Pbr035012.1, Pbr035013.1, Pbr035093.1, Pbr035153.1, Pbr035167.1, Pbr035325.1, Pbr035477.1, Pbr035501.2, Pbr035592.1, Pbr035922.1, Pbr036052.1, Pbr036113.1, Pbr036144.1, Pbr036272.1, Pbr036344.1, Pbr036357.1, Pbr036386.1, Pbr036584.1, Pbr036815.1, Pbr036861.1,
Pbr037157.1, Pbr037372.1, Pbr037422.1, Pbr037480.1, Pbr037627.1, Pbr037733.1, Pbr037744.1, Pbr037784.1, Pbr037886.1, Pbr037898.1, Pbr037997.1, Pbr038059.1, Pbr038254.1, Pbr038346.1, Pbr038353.1, Pbr038374.1, Pbr038558.1, Pbr038719.1, Pbr038918.3, Pbr038981.1, Pbr039098.1, Pbr039114.1, Pbr039201.1, Pbr039271.1, Pbr039516.1,
Pbr039620.1, Pbr039672.1, Pbr039746.1, Pbr039766.1, Pbr039787.1, Pbr040012.1, Pbr040197.1, Pbr040255.1, Pbr040337.1, Pbr040601.1, Pbr040632.1, Pbr040772.1, Pbr041095.1, Pbr041397.1, Pbr041419.1, Pbr041437.1, Pbr041479.1, Pbr041606.1, Pbr041714.1, Pbr041728.1, Pbr041739.1, Pbr041754.1, Pbr041811.2, Pbr041857.1, Pbr041918.1,
Pbr041946.1, Pbr041948.1, Pbr041963.1, Pbr042022.1, Pbr042130.1, Pbr042231.1, Pbr042333.1, Pbr042476.2, Pbr042616.1, Pbr042682.1, Pbr042735.1, Pbr042790.1, Pbr042814.1, Pbr042822.1, Pbr042852.1, Pbr042883.1, Pbr042898.1, Pbr042915.1, Pbr042922.1
